Redox homeostasis > glutathione-based redox regulation
Oryza brachyantha, MapMan bin assignment (PLAZA 5.0)

Identifier: 10.3
Parent bin: Redox homeostasis
Child terms with annotated genes: Redox homeostasis > glutathione-based redox regulation > glutathione biosynthesis (4); Redox homeostasis > glutathione-based redox regulation > glutathione degradation (4); Redox homeostasis > glutathione-based redox regulation > glutathione S-transferase activities (55)

Redox homeostasis > glutathione-based redox regulation > glutathione biosynthesis (4):
LOC102710932, OB05G12060, OB11G25800, OB12G16930

Redox homeostasis > glutathione-based redox regulation > glutathione degradation (4):
OB02G24310 LOC102702337 OB10G16640 LOC102712078

Redox homeostasis > glutathione-based redox regulation > glutathione S-transferase activities (55):
LOC102699385, LOC102700271, LOC102701431, LOC102702705, LOC102702987, LOC102703261, LOC102703536, LOC102704200, LOC102704289, LOC102705484, LOC102705775, LOC102706795, LOC102708928, LOC102711464, LOC102711677, LOC102711819, LOC102711951, LOC102712013, LOC102712232, LOC102712509, LOC102713680, LOC102714395, LOC102715568, LOC102716076, LOC102719258,
LOC102719613, LOC102721517, LOC102721959, LOC102722255, LOC102722327, OB01G25440, OB01G29150, OB01G32740, OB01G36460, OB01G53040, OB03G22960, OB03G35150, OB05G24340, OB07G13310, OB10G23500, OB10G23520, OB10G23530, OB10G23540, OB10G23550, OB10G23570, OB10G23580, OB10G23590, OB10G23600, OB10G23610, OB10G23630,
OB10G23650, OB10G23660, OB10G23700, OB10G23710, OB12G15530
